Protoporphyrin-IX biosynthesis in Xylaria hypoxylon

Class: Porphyrin-containing compound metabolism. Proteins placed by automatic annotation (unreviewed entries).

Sub-pathway: 5-aminolevulinate from glycine
Step 1 of 1: 5-aminolevulinate synthase (EC 2.3.1.37). Genes: E0Z10_g10108 (A0A4Z0YLW7), E0Z10_g6464 (A0A4Z0YV35)
  succinyl-CoA + glycine + H(+) = 5-aminolevulinate + CO2 + CoA [RHEA:12921]

Sub-pathway: coproporphyrinogen-III from 5-aminolevulinate
Step 1 of 4: porphobilinogen synthase (EC 4.2.1.24). Genes: E0Z10_g107 (A0A4Z0ZAB2)
  2 5-aminolevulinate = porphobilinogen + 2 H2O + H(+) [RHEA:24064]
Step 2 of 4: hydroxymethylbilane synthase (EC 2.5.1.61). Genes: E0Z10_g7531 (A0A4Z0YDM4)
  4 porphobilinogen + H2O = hydroxymethylbilane + 4 NH4(+) [RHEA:13185]
Step 4 of 4: uroporphyrinogen decarboxylase (EC 4.1.1.37). Genes: E0Z10_g1789 (A0A4Z0ZBV0)
  uroporphyrinogen III + 4 H(+) = coproporphyrinogen III + 4 CO2 [RHEA:19865]
  uroporphyrinogen I + 4 H(+) = coproporphyrinogen I + 4 CO2 [RHEA:31239]

Sub-pathway: protoporphyrin-IX from protoporphyrinogen-IX
Step 1 of 1: protoporphyrinogen oxidase (EC 1.3.3.4). Genes: E0Z10_g2537 (A0A4Z0Z1V4)
  protoporphyrinogen IX + 3 O2 = protoporphyrin IX + 3 H2O2 [RHEA:25576]

Not placed at a step:
Other members. Genes: E0Z10_g5784 (A0A4Z0YF87), E0Z10_g4770 (A0A4Z0YX41)
